5-phospho-alpha-D-ribose 1-diphosphate biosynthesis in Pseudidiomarina atlantica

Class: Metabolic intermediate biosynthesis. Proteins placed by automatic annotation (unreviewed entries).

Sub-pathway: 5-phospho-alpha-D-ribose 1-diphosphate from D-ribose 5-phosphate (route I)
Step 1 of 1: ribose-phosphate diphosphokinase (EC 2.7.6.1). Genes: prs (IDAT_07795, A0A094IS08)
  D-ribose 5-phosphate + ATP = 5-phospho-alpha-D-ribose 1-diphosphate + AMP + H(+) [RHEA:15609]

Not placed at a step:
Member: phosphopentomutase (EC 5.4.2.7). Genes: deoB (IDAT_12420, A0A094IL64)
  2-deoxy-alpha-D-ribose 1-phosphate = 2-deoxy-D-ribose 5-phosphate [RHEA:27658]
  alpha-D-ribose 1-phosphate = D-ribose 5-phosphate [RHEA:18793]
